One subsystem of EMBL GEMs Gramella forsetii KT0803, a genome-scale metabolic model of Gramella forsetii KT0803: 7 reactions and 7 genes.
The model file names no subsystems; reactions are grouped by the subsystem or pathway that their identifiers have in BiGG, VMH, KEGG or MetaCyc, so a group may be only a fragment of its pathway.

1. Acetyl CoA C acyltransferase  decanoyl CoA, EC 2.3.1.16
   Acetyl-CoA + Decanoyl CoA ⇌ 3-Oxododecanoyl-CoA + CoA  (cytosol)
   Genes: WP_011708938.1

2. Acetyl CoA C acyltransferase  dodecanoyl CoA
   Acetyl-CoA + Dodecanoyl CoA n C120CoA ⇌ 3-Oxotetradecanoyl-CoA + CoA  (cytosol)
   Genes: WP_011708938.1

3. Acyl CoA dehydrogenase  2 methylbutnoyl CoA, EC 1.3.99.2
   O2 + 2 2-Methylbutanoyl-CoA → 2 H2O + 2 Trans-2-Methylbut-2-enoyl-CoA  (cytosol)
   Genes: WP_011708937.1

4. Acyl CoA dehydrogenase  decanoyl CoA, EC 1.1.1, 1.3.99.3
   NAD+ + Decanoyl CoA ⇌ Trans-Dec-2-enoyl-CoA + H+ + NADH  (cytosol)
   Genes: WP_011710251.1 or WP_011710758.1

5. Acyl CoA dehydrogenase  dodecanoyl CoA
   NAD+ + Dodecanoyl CoA n C120CoA ⇌ H+ + NADH + Trans Dodec 2 enoyl CoA  (cytosol)
   Genes: WP_011710251.1 or WP_011710758.1

6. 3 hydroxyacyl CoA dehydrogenase
   NAD+ + 3-Hydroxy-2-methylpropanoate → H+ + NADH + S Methylmalonate semialdehyde  (cytosol)
   Genes: WP_011708940.1

7. B-ketoacyl synthetase (n-C14:0), EC 2.3.1.41
   Acetyl-CoA + 17 H+ + 6 Malonyl-CoA + 12 NADPH → 6 CO2 + 7 CoA + 5 H2O + 12 NADP+ + Tetradecanoate (n-C14:0)  (cytosol)
   Genes: WP_011710731.1 and WP_011711224.1

Genes: WP_011708938.1, WP_011708937.1, WP_011710251.1, WP_011710758.1, WP_011708940.1, WP_011710731.1, WP_011711224.1

Subsystem: Lipids